Pathway: Carbon fixation in photosynthetic organisms - Alkaliphilus oremlandii
KEGG pathway aoe00710
Organism: Alkaliphilus oremlandii (Prokaryotes > Bacteria > Clostridia > Alkaliphilus)
Derived from the reference map by orthology, which does not show that the pathway is active here.
Class: Metabolism > Energy metabolism

[Reductive pentose phosphate cycle (Calvin cycle) (module M00165, partly present)]
Step 1: CO2 + D-Ribulose 1,5-bisphosphate => 3-Phospho-D-glycerate. Reaction R00024. No gene is listed for this step.
Step 2: 3-Phospho-D-glycerate => 3-Phospho-D-glyceroyl phosphate. ATP + 3-Phospho-D-glycerate <=> ADP + 3-Phospho-D-glyceroyl phosphate (R01512, EC 2.7.2.3). Catalysed by phosphoglycerate kinase: Clos_0970.
Step 3: 3-Phospho-D-glyceroyl phosphate => D-Glyceraldehyde 3-phosphate. D-Glyceraldehyde 3-phosphate + Orthophosphate + NAD+ <=> 3-Phospho-D-glyceroyl phosphate + NADH + H+ (R01061, EC 1.2.1.12). Catalysed by glyceraldehyde 3-phosphate dehydrogenase (phosphorylating): Clos_0604, Clos_0716, Clos_0969.
Step 4: D-Glyceraldehyde 3-phosphate <=> Glycerone phosphate (R01015, EC 5.3.1.1). Catalysed by triosephosphate isomerase (TIM): Clos_0971.
Step 5: D-Glyceraldehyde 3-phosphate + Glycerone phosphate => D-Fructose 1,6-bisphosphate. D-Fructose 1,6-bisphosphate <=> Glycerone phosphate + D-Glyceraldehyde 3-phosphate (R01068, EC 4.1.2.13). Catalysed by fructose-bisphosphate aldolase, class II: Clos_0719.
Step 6: D-Fructose 1,6-bisphosphate => D-Fructose 6-phosphate. D-Fructose 1,6-bisphosphate + H2O <=> D-Fructose 6-phosphate + Orthophosphate (R00762, EC 3.1.3.11). Catalysed by fructose-1,6-bisphosphatase II: Clos_2595.
Step 7: D-Fructose 6-phosphate + D-Glyceraldehyde 3-phosphate <=> D-Erythrose 4-phosphate + D-Xylulose 5-phosphate (R01067, EC 2.2.1.1). Catalysed by transketolase: Clos_2266, Clos_2267.
Step 8: D-Erythrose 4-phosphate + Glycerone phosphate => Sedoheptulose 1,7-bisphosphate. Sedoheptulose 1,7-bisphosphate <=> Glycerone phosphate + D-Erythrose 4-phosphate (R01829, EC 4.1.2.13). Catalysed by fructose-bisphosphate aldolase, class II: Clos_0719.
Step 9: From the product of step 7: D-Erythrose 4-phosphate + D-Fructose 6-phosphate => Sedoheptulose 7-phosphate + D-Glyceraldehyde 3-phosphate. Sedoheptulose 7-phosphate + D-Glyceraldehyde 3-phosphate <=> D-Erythrose 4-phosphate + D-Fructose 6-phosphate (R08575, EC 2.2.1.2). Catalysed by transaldolase: Clos_2596.
Step 10: From the product of step 8: Sedoheptulose 1,7-bisphosphate => Sedoheptulose 7-phosphate. Reaction R01845. No gene is listed for this step.
Step 11: Sedoheptulose 7-phosphate + D-Glyceraldehyde 3-phosphate <=> D-Ribose 5-phosphate + D-Xylulose 5-phosphate (R01641, EC 2.2.1.1). Catalysed by transketolase: Clos_2266, Clos_2267.
Step 12: D-Ribose 5-phosphate <=> D-Ribulose 5-phosphate (R01056, EC 5.3.1.6). Catalysed by ribose 5-phosphate isomerase B: Clos_2573.
Step 13: From the product of step 11: D-Xylulose 5-phosphate => D-Ribulose 5-phosphate. D-Ribulose 5-phosphate <=> D-Xylulose 5-phosphate (R01529, EC 5.1.3.1). Catalysed by ribulose-phosphate 3-epimerase: Clos_1436.
Step 14: D-Ribulose 5-phosphate => D-Ribulose 1,5-bisphosphate. Reaction R01523. No gene is listed for this step.

[Further reactions]
* Pyruvate => Phosphoenolpyruvate. ATP + Pyruvate + Orthophosphate <=> AMP + Phosphoenolpyruvate + Diphosphate (R00206, EC 2.7.9.1). Catalysed by pyruvate, orthophosphate dikinase: Clos_1258.
* Oxaloacetate => Phosphoenolpyruvate. ATP + Oxaloacetate <=> ADP + Phosphoenolpyruvate + CO2 (R00341, EC 4.1.1.49). Catalysed by phosphoenolpyruvate carboxykinase (ATP): Clos_0884.
